(R)-mevalonate biosynthesis in Gasterosteus aculeatus aculeatus

Class: Metabolic intermediate biosynthesis. Proteins placed by automatic annotation (unreviewed entries).

Sub-pathway: (R)-mevalonate from acetyl-CoA
Step 2 of 3: hydroxymethylglutaryl-CoA synthase (EC 2.3.3.10). Genes: ENSGACG00000018575.2 (G3Q3W0)
  acetoacetyl-CoA + acetyl-CoA + H2O = (3S)-3-hydroxy-3-methylglutaryl-CoA + CoA + H(+) [RHEA:10188]
Step 3 of 3: hydroxymethylglutaryl-CoA reductase (NADPH) (EC 1.1.1.34). Genes: ENSGACG00000015741.2 (G3N8K9)
  (R)-mevalonate + 2 NADP(+) + CoA = (3S)-3-hydroxy-3-methylglutaryl-CoA + 2 NADPH + 2 H(+) [RHEA:15989]
